Organism: Marinactinospora thermotolerans DSM 45154. Proteins placed by automatic annotation (unreviewed entries).

Member: purine-nucleoside phosphorylase (EC 2.4.2.1). Genes: SAMN02745673_02372 (A0A1T4QQM4), SAMN02745673_02797 (A0A1T4RM05)
  a purine 2'-deoxy-D-ribonucleoside + phosphate = a purine nucleobase + 2-deoxy-alpha-D-ribose 1-phosphate [RHEA:36431]

Pathway: purine nucleoside salvage (purine metabolism) in Marinactinospora thermotolerans DSM 45154.
